Selenocompound metabolism - Phocaeicola coprophilus
KEGG pathway pcop00450
Organism: Phocaeicola coprophilus (Prokaryotes > Bacteria > Bacteroidota > Phocaeicola)
The steps and any description are KEGG's general ones. This genome's genes are matched to them by orthology.
Class: Metabolism > Metabolism of other amino acids

Reactions
L-Selenocysteine => L-Alanine + Hydrogen selenide. L-Selenocysteine + Reduced acceptor <=> Hydrogen selenide + L-Alanine + Acceptor (R03599, EC 4.4.1.16). Catalysed by cysteine desulfurase / selenocysteine lyase: I6J50_16660.
Selenate => Adenylyl selenate. ATP + Selenate <=> Diphosphate + Adenylyl selenate (R04929, EC 2.7.7.4). Catalysed by sulfate adenylyltransferase subunit 1: cysN (I6J50_17300); sulfate adenylyltransferase subunit 2: cysD (I6J50_17305).
L-Selenocystathionine => Selenohomocysteine. L-Selenocystathionine + H2O <=> Selenohomocysteine + Ammonia + Pyruvate (R04941, EC 4.4.1.13). Catalysed by cysteine-S-conjugate beta-lyase: I6J50_02650.
Selenohomocysteine => L-Selenomethionine. Selenohomocysteine + 5-Methyltetrahydropteroyltri-L-glutamate <=> L-Selenomethionine + Tetrahydropteroyltri-L-glutamate (R09365, EC 2.1.1.13). Catalysed by 5-methyltetrahydrofolate--homocysteine methyltransferase: metH (I6J50_02785).
L-Selenomethionine => Selenomethionyl-tRNA(Met). ATP + L-Selenomethionine + tRNA(Met) <=> AMP + Diphosphate + Selenomethionyl-tRNA(Met) (R04773, EC 6.1.1.10). Catalysed by methionyl-tRNA synthetase: metG (I6J50_15585).
Selenite => Hydrogen selenide. Hydrogen selenide + 3 NADP+ + 3 H2O <=> Selenite + 3 NADPH + 5 H+ (R03596, EC 1.8.1.9). Catalysed by thioredoxin reductase (NADPH): trxB (I6J50_07615).
Methylselenic acid => Methaneselenol. 2 NADPH + 2 H+ + Methylselenic acid <=> 2 NADP+ + 2 H2O + Methaneselenol (R09372, EC 1.8.1.9). Catalysed by thioredoxin reductase (NADPH): trxB.
